A KEGG organism pathway
Organism: Elizabethkingia sp. 2-6 (Prokaryotes > Bacteria > Bacteroidota > Elizabethkingia)
Genes are placed on KEGG's reference pathway by orthology. The organism may not use every step.

[Reactions]
- Nitrite => Nitric oxide. Nitric oxide + H2O + Ferricytochrome c <=> Nitrite + Ferrocytochrome c + H+ (R00783, EC 1.7.2.1). Catalysed by nitrite reductase (NO-forming): nirK (FCS00_06230).
- Nitrite => Nitric oxide. Nitric oxide + H2O + Oxidized azurin <=> Nitrite + Reduced azurin + H+ (R00785, EC 1.7.2.1). Catalysed by nitrite reductase (NO-forming): nirK.
- Nitric oxide => Nitrous oxide. 2 Nitric oxide + 2 Ferrocytochrome c + 2 H+ <=> Nitrous oxide + 2 Ferricytochrome c + H2O (R00294, EC 1.7.2.5). Catalysed by nitric oxide reductase subunit B: FCS00_06205.
- Ammonia => L-Glutamine. ATP + L-Glutamate + Ammonia <=> ADP + Orthophosphate + L-Glutamine (R00253, EC 6.3.1.2). Catalysed by glutamine synthetase: FCS00_04390.
- L-Glutamate <=> Ammonia. L-Glutamate + NADP+ + H2O <=> 2-Oxoglutarate + Ammonia + NADPH + H+ (R00248, EC 1.4.1.13, 1.4.1.4). Catalysed by glutamate dehydrogenase (NADP+): FCS00_10105; glutamate synthase (NADPH) large chain: gltB (FCS00_18195); glutamate synthase (NADPH) small chain: FCS00_18200.
- L-Glutamine => L-Glutamate. 2 L-Glutamate + NADP+ <=> L-Glutamine + 2-Oxoglutarate + NADPH + H+ (R00114, EC 1.4.1.13). Catalysed by glutamate synthase (NADPH) large chain: gltB; glutamate synthase (NADPH) small chain: FCS00_18200.
- CO2 => HCO3-. HCO3- + H+ <=> CO2 + H2O (R10092, EC 4.2.1.1). Catalysed by carbonic anhydrase: FCS00_12000.
- 2-Nitropropane => Nitrite. Ethylnitronate + Oxygen + Reduced FMN <=> Acetaldehyde + Nitrite + FMN + H2O (R00025, EC 1.13.12.16). Catalysed by nitronate monooxygenase: FCS00_05495.

[Compounds on the reference map, across all species]
Oxygen; CO2; Ammonia; L-Glutamate; Formate; L-Glutamine; Nitrite; Carbamoyl phosphate; Hydroxylamine; Nitrate; HCO3-; Formamide; Nitric oxide; Nitrogen; Nitrile; Nitrous oxide; Cyanate; Carbamate; Hydrazine; Nitroalkane

The pathway described above: Nitrogen metabolism - Elizabethkingia sp. 2-6
KEGG pathway elz00910
Class: Metabolism > Energy metabolism

The biological process of the nitrogen cycle is a complex interplay among many microorganisms catalyzing different reactions, where nitrogen is found in various oxidation states ranging from +5 in nitrate to -3 in ammonia. The core nitrogen cycle involves four reduction pathways and two oxidation pathways. Nitrogen fixation is the process of reducing atmospheric molecular nitrogen to ammonia, a biologically useful reduced form incorporated into amino acids and other vital compounds. The ability of fixing atmospheric nitrogen by the nitrogenase enzyme complex is present in restricted prokaryotes (diazotrophs). The other reduction pathways are assimilatory nitrate reduction and dissimilatory nitrate reduction both for conversion to ammonia, and denitrification. Denitrification is a respiration in which nitrate or nitrite is reduced as a terminal electron acceptor under low oxygen or anoxic conditions, producing gaseous nitrogen compounds (N2, NO and N2O) to the atmosphere. The two oxidation pathways are nitrification and anaerobic ammonium oxidation (anammox). Nitrification is the oxidation of ammonia (NH3) with oxygen into nitrite followed by the oxidation of nitrite into nitrate. The first step is performed by ammonia-oxidizing microorganisms (e.g., Nitrosomonas and Nitrosococcus) and the second step by nitrite-oxidizing microorganisms (e.g., Nitrobacter). Anammox is a biochemical process of oxidizing ammonium (NH4+) into dinitrogen gas (N2) using nitrite as an electron acceptor. It occurs in the anammoxosome, a membrane bound compartment inside the cytoplasm, of anammox bacteria (e.g., Planctomycetes).

[Related pathways]
- Arginine biosynthesis; Alanine, aspartate and glutamate metabolism; Cyanoamino acid metabolism; Glyoxylate and dicarboxylate metabolism; Methane metabolism; Other carbon fixation pathways
